Non-homologous end-joining - Paenibacillus polymyxa CR1
KEGG pathway ppol03450
Organism: Paenibacillus polymyxa CR1 (Prokaryotes > Bacteria > Bacilli > Paenibacillus)
Genes are placed on KEGG's reference pathway by orthology. The organism may not use every step.
Class: Genetic Information Processing > Replication and repair

Genes
* X809_06050: DNA repair protein [K10979]
* X809_01490: DNA ligase [K01971; EC 6.5.1.1]
* X809_06005: DNA polymerase [K01971; EC 6.5.1.1]
